MapMan bin: Protein homeostasis > ubiquitin-proteasome system > N-degron pathways > Arg/N-degron pathway > N-terminal modification > Nt-glutamine amidase (NTAQ)
Species: Physcomitrium patens
Database: MapMan bin assignment (PLAZA 5.0)
Identifier: 19.2.1.2.1.3
Parent bin: Protein homeostasis > ubiquitin-proteasome system > N-degron pathways > Arg/N-degron pathway > N-terminal modification

Genes assigned to this bin (1):
- LOC112285731 (protein N-terminal glutamine amidohydrolase)
